Organism: Chlamydomonas reinhardtii
Source: MapMan bin assignment (PLAZA 5.0)

Phospholipid transverse translocation (7):
CHLRE_06g267850v5, CHLRE_06g278300v5, CHLRE_07g316992v5, CHLRE_07g356750v5, CHLRE_12g536000v5, CHLRE_12g536050v5, CHLRE_16g656500v5

TGD importer complex (4):
CHLRE_06g268200v5, CHLRE_09g395028v5, CHLRE_16g658526v5, CHLRE_16g694400v5

Cofactor (1):
CHLRE_16g685150v5

MapMan bin: Lipid metabolism > lipid trafficking > endoplasmic reticulum-plastid lipid transfer
Identifier: 5.8.2
Parent bin: Lipid metabolism > lipid trafficking
Child terms with annotated genes: Lipid metabolism > lipid trafficking > endoplasmic reticulum-plastid lipid transfer > phospholipid transverse translocation (7); Lipid metabolism > lipid trafficking > endoplasmic reticulum-plastid lipid transfer > TGD lipid importer complex (4); Lipid metabolism > lipid trafficking > endoplasmic reticulum-plastid lipid transfer > lipid trafficking cofactor (TGD5) (1)
